Polypeptide chain elongation in Burkholderia pseudomallei 1026b

Class: Protein biosynthesis. Proteins placed by automatic annotation (unreviewed entries).

Other members. Genes: efp (BP1026B_I0897, A0A0H3HI13)
